# Virion - Ebolavirus, Lyssavirus and Morbillivirus - Nymphalis io (European peacock)
KEGG pathway niq03265
Organism: Nymphalis io (European peacock) (Eukaryotes > Animals > Insects > Lepidoptera)
Projected from a reference pathway through KEGG orthologs, so not all of it need apply to this organism.
Only part of this genome's gene assignments is listed here.
Class: Genetic Information Processing > Information processing in viruses

Genes
* Fas2 (126769384): fasciclin-2 isoform X1 [K06491]
* 126769388: fasciclin-2-like isoform X1 [K06491]
